Organism: Brassica napus
Source: MapMan bin assignment (PLAZA 5.0)

Genes assigned to this bin (2):
- C06p33840
- C06p47930

MapMan bin: Cytoskeleton organisation > microtubular network > microtubule Tubulin heterodimer formation > Augmin gamma-Tubulin Ring Complex recruiting complex > accessory component GIP1
Identifier: 20.1.2.2.10
Parent bin: Cytoskeleton organisation > microtubular network > microtubule Tubulin heterodimer formation > Augmin gamma-Tubulin Ring Complex recruiting complex
